A KEGG organism pathway
Organism: Streptomyces drozdowiczii (Prokaryotes > Bacteria > Actinomycetota > Streptomyces)
Derived from the reference map by orthology, which does not show that the pathway is active here.

Reaction sequence 1
1) L-Aspartate => 4-Phospho-L-aspartate. ATP + L-Aspartate <=> ADP + 4-Phospho-L-aspartate (R00480, EC 2.7.2.4). Catalysed by aspartate kinase: NEH16_16975.
2) 4-Phospho-L-aspartate => L-Aspartate 4-semialdehyde. L-Aspartate 4-semialdehyde + Orthophosphate + NADP+ <=> 4-Phospho-L-aspartate + NADPH + H+ (R02291, EC 1.2.1.11). Catalysed by aspartate-semialdehyde dehydrogenase: NEH16_16980, NEH16_21260.
3) L-Aspartate 4-semialdehyde => L-2,4-Diaminobutanoate. L-Glutamate + L-Aspartate 4-semialdehyde <=> 2-Oxoglutarate + L-2,4-Diaminobutanoate (R06977, EC 2.6.1.76). Catalysed by diaminobutyrate-2-oxoglutarate transaminase: NEH16_07480, ectB (NEH16_24790).
4) L-2,4-Diaminobutanoate => N(gamma)-Acetyldiaminobutyrate. L-2,4-Diaminobutanoate + Acetyl-CoA <=> N(gamma)-Acetyldiaminobutyrate + CoA (R06978, EC 2.3.1.178). Catalysed by L-2,4-diaminobutyric acid acetyltransferase: ectA (NEH16_24795).
5) N(gamma)-Acetyldiaminobutyrate => Ectoine. N(gamma)-Acetyldiaminobutyrate <=> H2O + Ectoine (R06979, EC 4.2.1.108). Catalysed by L-ectoine synthase: NEH16_24785, NEH16_32310.

Reaction sequence 2
1) 3-Phospho-D-glycerate <=> 3-Phosphonooxypyruvate. 3-Phospho-D-glycerate + NAD+ <=> 3-Phosphonooxypyruvate + NADH + H+ (R01513, EC 1.1.1.95). Catalysed by D-3-phosphoglycerate dehydrogenase / 2-oxoglutarate reductase: serA (NEH16_09020).
2) 3-Phosphonooxypyruvate <=> O-Phospho-L-serine. O-Phospho-L-serine + 2-Oxoglutarate <=> 3-Phosphonooxypyruvate + L-Glutamate (R04173, EC 2.6.1.52). Catalysed by phosphoserine aminotransferase: serC (NEH16_13745).
3) O-Phospho-L-serine => L-Serine. O-Phospho-L-serine + H2O <=> L-Serine + Orthophosphate (R00582, EC 3.1.3.3). Catalysed by phosphoserine phosphatase: serB (NEH16_25065).

Reaction sequence 3
1) Glycine + Lipoylprotein <=> [Protein]-S8-aminomethyldihydrolipoyllysine + CO2 (R03425, EC 1.4.4.2). Catalysed by glycine cleavage system P protein (glycine dehydrogenase): gcvP (NEH16_27190).
2) [Protein]-S8-aminomethyldihydrolipoyllysine + Tetrahydrofolate <=> Dihydrolipoylprotein + 5,10-Methylenetetrahydrofolate + Ammonia (R04125, EC 2.1.2.10). Catalysed by glycine cleavage system T protein (aminomethyltransferase): gcvT (NEH16_09210).
3) Dihydrolipoylprotein => Lipoylprotein. Dihydrolipoylprotein + NAD+ <=> Lipoylprotein + NADH + H+ (R03815, EC 1.8.1.4). Catalysed by dihydrolipoyl dehydrogenase: lpdA (NEH16_23215).
4) From the substrate of step 2: Glycine + Tetrahydrofolate => Ammonia + 5,10-Methylenetetrahydrofolate. Glycine + Tetrahydrofolate + NAD+ <=> 5,10-Methylenetetrahydrofolate + Ammonia + CO2 + NADH + H+ (R01221, EC 1.4.1.27). Catalysed by glycine cleavage system P protein (glycine dehydrogenase): gcvP; dihydrolipoyl dehydrogenase: lpdA; glycine cleavage system T protein (aminomethyltransferase): gcvT; glycine cleavage system H protein: gcvH (NEH16_09215), gcvH (NEH16_30880).

Reaction sequence 4
1) L-Serine + L-Homocysteine => L-Cystathionine. L-Serine + L-Homocysteine <=> L-Cystathionine + H2O (R01290, EC 4.2.1.22). Catalysed by cystathionine beta-synthase: NEH16_19265.
2) L-Cystathionine <=> L-Cysteine. L-Cystathionine + H2O <=> L-Cysteine + Ammonia + 2-Oxobutanoate (R01001, EC 4.4.1.1). Catalysed by cystathionine gamma-lyase: NEH16_15690.

Reaction sequence 5 (genes listed for only part of it)
1) L-Aspartate => 4-Phospho-L-aspartate. Reaction R00480 (NEH16_16975), as in step 1 of reaction sequence 1.
2) 4-Phospho-L-aspartate => L-Aspartate 4-semialdehyde. Reaction R02291 (NEH16_16980, NEH16_21260), as in step 2 of reaction sequence 1.
3) L-Aspartate 4-semialdehyde <=> L-Homoserine. Reaction R01773 or R01775. No gene is listed for this step.
4) L-Homoserine => O-Phospho-L-homoserine. ATP + L-Homoserine <=> ADP + O-Phospho-L-homoserine (R01771, EC 2.7.1.39). Catalysed by homoserine kinase: thrB (NEH16_09680).
5) O-Phospho-L-homoserine => L-Threonine. O-Phospho-L-homoserine + H2O <=> L-Threonine + Orthophosphate (R01466, EC 4.2.3.1). Catalysed by threonine synthase: thrC (NEH16_09685), thrC (NEH16_14235).

Further reactions
  Glycine <=> L-Serine. 5,10-Methylenetetrahydrofolate + Glycine + H2O <=> Tetrahydrofolate + L-Serine (R00945, EC 2.1.2.1). Catalysed by glycine hydroxymethyltransferase: NEH16_09220, NEH16_09750.
  L-Serine => Pyruvate. L-Serine <=> Pyruvate + Ammonia (R00220, EC 4.3.1.17, 4.3.1.19). Catalysed by L-serine dehydratase: NEH16_09225; threonine dehydratase: ilvA (NEH16_11555), NEH16_22275.
  Betaine aldehyde => Betaine. Betaine aldehyde + NAD+ + H2O <=> Betaine + NADH + 2 H+ (R02565, EC 1.2.1.8). Catalysed by betaine-aldehyde dehydrogenase: NEH16_08345.
  Betaine aldehyde => Betaine. Betaine aldehyde + NADP+ + H2O <=> Betaine + NADPH + 2 H+ (R02566, EC 1.2.1.8). Catalysed by betaine-aldehyde dehydrogenase: NEH16_08345.
  Ectoine => 5-Hydroxyectoine. Ectoine + 2-Oxoglutarate + Oxygen <=> 5-Hydroxyectoine + Succinate + CO2 (R08050, EC 1.14.11.55). Catalysed by ectoine hydroxylase: thpD (NEH16_24780).
  L-Threonine <=> Glycine. L-Threonine <=> Glycine + Acetaldehyde (R00751, EC 4.1.2.48). Catalysed by threonine aldolase: NEH16_28500.
  Glycine => Glyoxylate. Glycine + H2O + Oxygen <=> Glyoxylate + Ammonia + Hydrogen peroxide (R00366, EC 1.4.3.3). Catalysed by D-amino-acid oxidase: NEH16_03465.
  Glycine <=> L-2-Amino-3-oxobutanoic acid. Acetyl-CoA + Glycine <=> CoA + L-2-Amino-3-oxobutanoic acid (R00371, EC 2.3.1.29). Catalysed by glycine C-acetyltransferase: NEH16_05590, NEH16_32345.
  Glycine <=> L-Allothreonine. L-Allothreonine <=> Glycine + Acetaldehyde (R06171, EC 4.1.2.48). Catalysed by threonine aldolase: NEH16_28500.
  L-Threonine => 2-Oxobutanoate. L-Threonine <=> 2-Oxobutanoate + Ammonia (R00996, EC 4.3.1.19). Catalysed by threonine dehydratase: ilvA, NEH16_22275.
  L-Threonine => L-2-Amino-3-oxobutanoic acid. L-Threonine + NAD+ <=> L-2-Amino-3-oxobutanoic acid + NADH + H+ (R01465, EC 1.1.1.103). Catalysed by threonine 3-dehydrogenase: tdh (NEH16_05595).
  L-Serine => L-Cysteine. L-Serine + Hydrogen sulfide <=> L-Cysteine + H2O (R00891, EC 4.2.1.22). Catalysed by cystathionine beta-synthase: NEH16_19265.
  L-Serine => Phosphatidylserine. CDP-diacylglycerol + L-Serine <=> CMP + Phosphatidylserine (R01800, EC 2.7.8.8). Catalysed by CDP-diacylglycerol---serine O-phosphatidyltransferase: pssA (NEH16_04265).
  L-Serine => L-Tryptophan. L-Serine + Indoleglycerol phosphate <=> L-Tryptophan + D-Glyceraldehyde 3-phosphate + H2O (R02722, EC 4.2.1.20). Catalysed by tryptophan synthase alpha chain: trpA (NEH16_23960), trpA (NEH16_32315); tryptophan synthase beta chain: trpB (NEH16_23955).
  D-Glycerate => 2-Phospho-D-glycerate. D-Glycerate + ATP <=> 2-Phospho-D-glycerate + ADP (R08572, EC 2.7.1.165). Catalysed by glycerate 2-kinase: NEH16_04340.
  2-Phospho-D-glycerate <=> 3-Phospho-D-glycerate (R01518, EC 5.4.2.11). Catalysed by 2,3-bisphosphoglycerate-dependent phosphoglycerate mutase: NEH16_14460.

Name of this pathway: Glycine, serine and threonine metabolism - Streptomyces drozdowiczii
KEGG pathway sdrz00260
Class: Metabolism > Amino acid metabolism

Serine is derived from 3-phospho-D-glycerate, an intermediate of glycolysis, and glycine is derived from serine. Threonine is an essential amino acid, which animals cannot synthesize. In bacteria and plants, threonine is derived from aspartate.

Modules complete in this genome
  Serine biosynthesis, glycerate-3P => serine (M00020)
  Ectoine biosynthesis, aspartate => ectoine (M00033)
  Cysteine biosynthesis, homocysteine + serine => cysteine (M00338)
  Glycine cleavage system (M00621)
